Organism: Magnolia biondii
Source: MapMan bin assignment (PLAZA 5.0)

IRE1-bZIP60 pathway (10):
MBI07_g26353_MAGBIO, MBI07_g03171_MAGBIO, MBI19_g03281_MAGBIO, MBI10_g32109_MAGBIO, MBI04_g42540_MAGBIO, MBI08_g06881_MAGBIO, MBI10_g43703_MAGBIO, MBI12_g02421_MAGBIO, MBI06_g26005_MAGBIO, MBI10_g32110_MAGBIO

S1P/S2P-bZIP17/28 pathway (4):
MBI10_g30431_MAGBIO, MBI04_g37589_MAGBIO, MBI01_g28040_MAGBIO, MBI19_g04333_MAGBIO

MapMan bin: Multi-process regulation > UPR (Unfolded Protein Response) signalling
Identifier: 27.11
Parent bin: Multi-process regulation
Child terms with annotated genes: Multi-process regulation > UPR (Unfolded Protein Response) signalling > IRE1-bZIP60 pathway (10); Multi-process regulation > UPR (Unfolded Protein Response) signalling > S1P/S2P-bZIP17/28 pathway (4)
